Valine, leucine, and isoleucine metabolism in Lactobacillus curvatus CRL 705
Subsystem of AGORA2 Lactobacillus curvatus CRL 705, a genome-scale metabolic model of Lactobacillus curvatus CRL 705, version 2.01. It holds 7 reactions and 4 genes.
Reactions are grouped by the subsystem they have in other AGORA2 strains.

1. pyruvatethiamin diphosphate acetaldehydetransferase, EC 2.2.1.6
   H+ + Pyruvate + Thiamine diphosphate -> CO2 + Hydroxy ethyl Thiamin diphosphate  (cytoplasm)
   Genes: g.23895.CDS.499 or (g.23895.CDS.1316 and g.23895.CDS.1623)

2. Isoleucine Transaminase, EC 2.6.1.42
   2-Oxoglutarate + L-isoleucine <-> 3-methyl-2-oxopentanoate + L-glutamate  (cytoplasm)

3. 2-oxoisovalerate dehydrogenase (acylating; 3-methyl-2-oxopentanoate), EC 1.2.1.25
   3-methyl-2-oxopentanoate + CoA + NAD+ -> 2-methylbutanoyl-CoA(4-) + CO2 + NADH  (cytoplasm)

4. L-leucine:NAD+ oxidoreductase(deaminating), EC 1.4.1.9
   H2O + L-leucine + NAD+ <-> 4-methyl-2-oxopentanoate + H+ + NADH + Ammonium  (cytoplasm)

5. 2-oxoisovalerate dehydrogenase (acylating; 4-methyl-2-oxopentaoate), EC 1.2.1.25
   4-methyl-2-oxopentanoate + CoA + NAD+ <-> CO2 + Isovaleryl-CoA + NADH  (cytoplasm)

6. Lipoamide synthase, EC 1.2.4.1
   S-Acetyldihydrolipoamide + Thiamine diphosphate -> Hydroxy ethyl Thiamin diphosphate + lipoamide  (cytoplasm)
   Genes: g.23895.CDS.1316 and g.23895.CDS.1623

7. 2-Methylacetyl-CoA thiolase, EC 2.3.1.16
   2-methylacetoacetyl-CoA(4-) + CoA -> Acetyl-CoA + Propanoyl-CoA  (cytoplasm)
   Genes: g.23895.CDS.1437